A KEGG organism pathway
Organism: Halopiger xanaduensis (Prokaryotes > Archaea > Methanobacteriota > Halopiger)
Genes are placed on KEGG's reference pathway by orthology. The organism may not use every step.

Genes
- Halxa_4115: Preprotein translocase subunit secE [K07342]
- Halxa_2338: hypothetical protein [K07151; EC 2.4.99.18]
- Halxa_0765: AAA family ATPase, CDC48 subfamily [K13525]
- Halxa_1067: AAA family ATPase, CDC48 subfamily [K13525]
- Halxa_1164: heat shock protein Hsp20 [K13993]
- Halxa_1640: heat shock protein Hsp20 [K13993]
- Halxa_2136: heat shock protein Hsp20 [K13993]
- Halxa_2519: heat shock protein Hsp20 [K13993]
- Halxa_4038: heat shock protein Hsp20 [K13993]
- Halxa_3929: translation initiation factor 2, alpha subunit [K03237]

The pathway described above: Protein processing in endoplasmic reticulum - Halopiger xanaduensis
KEGG pathway hxa04141
Class: Genetic Information Processing > Folding, sorting and degradation
